Organism: Methylobacterium variabile. Proteins placed by automatic annotation (unreviewed entries).

Sub-pathway: pyridoxine 5'-phosphate from D-erythrose 4-phosphate
Step 4 of 5: 4-hydroxythreonine-4-phosphate dehydrogenase (EC 1.1.1.262). Genes: pdxA (VQ02_12900, A0A0J6SVH5)
  4-(phosphooxy)-L-threonine + NAD(+) = 3-amino-2-oxopropyl phosphate + CO2 + NADH [RHEA:32275]
Step 5 of 5: pyridoxine 5'-phosphate synthase (EC 2.6.99.2). Genes: pdxJ (VQ02_14635, A0A0J6STW3)
  3-amino-2-oxopropyl phosphate + 1-deoxy-D-xylulose 5-phosphate = pyridoxine 5'-phosphate + phosphate + 2 H2O + H(+) [RHEA:15265]

Pathway: pyridoxine 5'-phosphate biosynthesis (cofactor biosynthesis) in Methylobacterium variabile.
